Tetrahydrofolate interconversion in Paludibacterium purpuratum

Class: One-carbon metabolism. Proteins placed by automatic annotation (unreviewed entries).

Member: glycine hydroxymethyltransferase (EC 2.1.2.1). Genes: glyA (DFP86_109148, A0A4R7B2Y9)
  (6R)-5,10-methylene-5,6,7,8-tetrahydrofolate + glycine + H2O = (6S)-5,6,7,8-tetrahydrofolate + L-serine [RHEA:15481]
Member: methylenetetrahydrofolate reductase (NADH) (EC 1.5.1.54); methylenetetrahydrofolate reductase [NAD(P)H] (EC 1.5.1.20). Genes: DFP86_108106 (A0A4R7B3K0)
  (6S)-5-methyl-5,6,7,8-tetrahydrofolate + NAD(+) = (6R)-5,10-methylene-5,6,7,8-tetrahydrofolate + NADH + H(+) [RHEA:19821]
Member: methenyltetrahydrofolate cyclohydrolase (EC 3.5.4.9); methylenetetrahydrofolate dehydrogenase (NADP(+)) (EC 1.5.1.5). Genes: folD (DFP86_101290, A0A4R7BGP0)
  (6R)-5,10-methenyltetrahydrofolate + H2O = (6R)-10-formyltetrahydrofolate + H(+) [RHEA:23700]
  (6R)-5,10-methylene-5,6,7,8-tetrahydrofolate + NADP(+) = (6R)-5,10-methenyltetrahydrofolate + NADPH [RHEA:22812]
